Organism: Thalassotalea euphylliae. Proteins placed by automatic annotation (unreviewed entries).

Member: inosine kinase (EC 2.7.1.73). Genes: gsk (DXX94_18805, A0A3E0TIJ6)
  guanosine + ATP = GMP + ADP + H(+) [RHEA:27710]
  inosine + ATP = IMP + ADP + H(+) [RHEA:21140]

Pathway: GMP biosynthesis via salvage pathway (purine metabolism) in Thalassotalea euphylliae.
